Organism: Irena cyanogastra. Proteins placed by automatic annotation (unreviewed entries).

Sub-pathway: (S)-allantoin from urate
Step 1 of 3: factor independent urate hydroxylase (EC 1.7.3.3). Genes: Uox (IRECYA_R06224, A0A7K9R476)
  urate + O2 + H2O = 5-hydroxyisourate + H2O2 [RHEA:21368]

Pathway: urate degradation (purine metabolism) in Irena cyanogastra.
